Reactions with no subsystem in Enterococcus flavescens ERR2221217
Subsystem of AGORA2 Enterococcus flavescens ERR2221217, a genome-scale metabolic model of Enterococcus flavescens ERR2221217, version 2.01. It holds 11 reactions and 13 genes.

1. ATP synthase (four protons for one ATP), EC 3.6.3.14
   ADP [cytosol] + 4 H+ [extracellular space] + phosphate [cytosol] -> ATP [cytosol] + H2O [cytosol] + 3 H+ [cytosol]
   Genes: ERR2221217.contigs.RAST.CDS.1808 and unknown gene and ERR2221217.contigs.RAST.CDS.1810 and unknown gene and ERR2221217.contigs.RAST.CDS.1809 and unknown gene and ERR2221217.contigs.RAST.CDS.1811 and unknown gene and ERR2221217.contigs.RAST.CDS.1812
   MetaNetX MNXR81785

2. cytochrome oxidase bd (ubiquinol-8: 2 protons), EC 1.10.3.14
   2 H+ [cytosol] + 0.5 O2 [cytosol] + Ubiquinol-8 [cytosol] -> H2O [cytosol] + 2 H+ [extracellular space] + Ubiquinone-8 [cytosol]
   Genes: (ERR2221217.contigs.RAST.CDS.649 and ERR2221217.contigs.RAST.CDS.648) or (ERR2221217.contigs.RAST.CDS.651 and unknown gene and ERR2221217.contigs.RAST.CDS.650 and unknown genes
   MetaNetX MNXR55178

3. hydrogenase (ubiquinone-8: 2 protons), EC 1.12.99.6
   Hydrogen [cytosol] + 2 H+ [cytosol] + Ubiquinone-8 [cytosol] -> 2 H+ [extracellular space] + Ubiquinol-8 [cytosol]
   Genes: unknown gene and ERR2221217.contigs.RAST.CDS.648 and unknown genes
   MetaNetX MNXR69266

4. NADH dehydrogenase (ubiquinone-8 ), EC 1.6.5.3
   H+ + NADH + Ubiquinone-8 -> NAD+ + Ubiquinol-8  (cytosol)
   Genes: ERR2221217.contigs.RAST.CDS.1523 or ERR2221217.contigs.RAST.CDS.654 or ERR2221217.contigs.RAST.CDS.171
   MetaNetX MNXR83430

5. NADH dehydrogenase (ubiquinone-8 & 3.5 protons), EC 1.6.5.3
   4.5 H+ [cytosol] + NADH [cytosol] + Ubiquinone-8 [cytosol] -> 3.5 H+ [extracellular space] + NAD+ [cytosol] + Ubiquinol-8 [cytosol]
   Genes: ERR2221217.contigs.RAST.CDS.217
   MetaNetX MNXR83431

6. NADH dehydrogenase (demethylmenaquinone-8 & 2.8 protons), EC 1.6.5.3
   2-Demethylmenaquinone 8 [cytosol] + 3.8 H+ [cytosol] + NADH [cytosol] -> 2-Demethylmenaquinol 8 [cytosol] + 2.8 H+ [extracellular space] + NAD+ [cytosol]
   Genes: ERR2221217.contigs.RAST.CDS.217
   MetaNetX MNXR69517

7. NADH dehydrogenase (demethylmenaquinone-8 & 0 protons), EC 1.6.5.3
   2-Demethylmenaquinone 8 + H+ + NADH -> 2-Demethylmenaquinol 8 + NAD+  (cytosol)
   Genes: ERR2221217.contigs.RAST.CDS.1523 or ERR2221217.contigs.RAST.CDS.654 or ERR2221217.contigs.RAST.CDS.171
   MetaNetX MNXR26765

8. cytochrome oxidase bd (menaquinol-8: 2 protons), EC 1.10.3.12
   2 H+ [cytosol] + Menaquinol 8 [cytosol] + 0.5 O2 [cytosol] -> H2O [cytosol] + 2 H+ [extracellular space] + Menaquinone 8 [cytosol]
   Genes: ERR2221217.contigs.RAST.CDS.648 or ERR2221217.contigs.RAST.CDS.649
   MetaNetX MNXR68616

9. NADH dehydrogenase (menaquinone-8 & 0 protons), EC 1.6.5.3
   H+ + Menaquinone 8 + NADH -> Menaquinol 8 + NAD+  (cytosol)
   Genes: ERR2221217.contigs.RAST.CDS.654 or ERR2221217.contigs.RAST.CDS.171 or ERR2221217.contigs.RAST.CDS.1523
   MetaNetX MNXR83428

10. NADH dehydrogenase (menaquinone-8 & 2 protons), EC 1.6.5.3
   3 H+ [cytosol] + Menaquinone 8 [cytosol] + NADH [cytosol] -> 2 H+ [extracellular space] + Menaquinol 8 [cytosol] + NAD+ [cytosol]
   Genes: ERR2221217.contigs.RAST.CDS.217
   MetaNetX MNXR69516

11. bio1
   0.0030965 10-Formyltetrahydrofolate + 0.0030965 2-Demethylmenaquinone 8 + 0.0030965 5-Methyltetrahydrofolate + 0.0030965 acyl carrier protein + 0.025011 Peptidoglycan polymer (n subunits) + 0.0030965 Adenosylcobalamin + 0.42793 L-alanine + 0.0030965 S-Adenosyl-L-methionine + 0.2467 L-arginine + 0.20083 L-asparagine + 0.20083 L-aspartate + 40.1102 ATP + 0.0030965 calcium(2+) + 0.0030965 Chloride + 0.010648 cardiolipin (tetraoctadecanoyl, n-C18:0) + 0.010648 cardiolipin (14-methyl-hexadecanoyl, anteiso-C17) + 0.010648 cardiolipin (15-methyl-hexadecanoyl, iso-C17) + 0.0030965 CoA + 0.0030965 Co2+ + 0.084104 CTP + 0.0030965 Cu2+ + 0.076147 L-cysteine + 0.018563 dATP + 0.013481 dCTP + 0.013481 dGTP + DNA replication + 0.018563 dTTP + 0.0030965 FAD + 0.0030965 Fe2+ + 0.0030965 Fe3+ + 0.21909 L-glutamine + 0.21909 L-glutamate + 0.50987 Glycine + 0.001806 glycerol teichoic acid (n=45), linked, unsubstituted + 0.001806 glycerol teichoic acid (n=45), linked, D-ala substituted + 0.001806 glycerol teichoic acid (n=45), linked, glucose substituted + 0.0030965 Reduced glutathione + 0.13541 GTP + 35.5403 H2O + 0.079264 L-histidine + 0.2418 L-isoleucine + 0.0030965 potassium + 0.37539 L-leucine + 0.28544 L-lysine + 0.1278 L-methionine + 0.0030965 magnesium + 0.0030965 Mn2+ + 0.0030965 Menaquinone 8 + 0.0030965 NAD+ + 0.0030965 NADP+ + 0.010648 phosphatidylethanolamine (dioctadecanoyl, n-C18:0) + 0.010648 Phosphatidylethanolamine (14-methyl-hexadecanoyl, anteiso-C17) + 0.010648 Phosphatidylethanolamine (15-methyl-hexadecanoyl, iso-C17) + 0.010648 Phosphatidylglycerol (dioctadecanoyl, n-C18:0) + 0.010648 Phosphatidylglycerol (14-methyl-hexadecanoyl, anteiso-C17) + 0.010648 Phosphatidylglycerol (15-methyl-hexadecanoyl, iso-C17) + 0.15452 L-phenylalanine + 0.0030965 Protoheme + 0.18435 L-proline + Protein biosynthesis + 0.0030965 Putrescine + 0.0030965 Pyridoxal 5-phosphate + 0.0030965 Ubiquinone-8 + 0.0030965 Riboflavin + RNA transcription + 0.17946 L-serine + 0.0030965 Siroheme + 0.0030965 sulfate + 0.0030965 Spermidine + 0.001885 minor teichoic acid (acetylgalactosamine glucose phosphate, n=30) + 0.0030965 5,6,7,8-Tetrahydrofolate + 0.0030965 Thiamine diphosphate + 0.21107 L-threonine + 0.047202 L-tryptophan + 0.12068 L-tyrosine + 0.025011 Undecaprenyl diphosphate + 0.001806 UDP-D-glucuronate + 0.090832 UTP + 0.35223 L-valine + 0.0030965 Zinc -> 0.025011 Peptidoglycan polymer (n-1 subunits) + 40 ADP + 0.0030965 apoprotein + Produced biomass + 0.0030965 Cobinamide + 0.0030965 5,6-Dimethylbenzimidazole + 40 H+ + 39.9969 phosphate + 0.48461 Diphosphate  (cytosol)

Genes: ERR2221217.contigs.RAST.CDS.1808, ERR2221217.contigs.RAST.CDS.1810, ERR2221217.contigs.RAST.CDS.1809, ERR2221217.contigs.RAST.CDS.1811, ERR2221217.contigs.RAST.CDS.1812, ERR2221217.contigs.RAST.CDS.649, ERR2221217.contigs.RAST.CDS.648, ERR2221217.contigs.RAST.CDS.651, ERR2221217.contigs.RAST.CDS.650, ERR2221217.contigs.RAST.CDS.654, ERR2221217.contigs.RAST.CDS.171, ERR2221217.contigs.RAST.CDS.1523, ERR2221217.contigs.RAST.CDS.217